Amino sugar and nucleotide sugar metabolism in gamma proteobacterium HdN1
Subsystem of Path2Models BMID000000141750, a genome-scale metabolic model of gamma proteobacterium HdN1. It holds 25 reactions and 40 genes.
The model assigns no subsystems; reactions are grouped by the KEGG pathway of their KEGG reaction, so a group may be only a fragment of its pathway. Arrows are two-way because the pipeline did not curate directions.

reaction | equation | compartment | EC | gene rule | PMID
MNXR55998_i: UDP-glucose 4-epimerase | UDP-D-glucose(2-) <=> UDP-alpha-D-galactose | intracellular | 5.1.3.2 | HDN1F_06880 or HDN1F_27720 or MetaCyc_GIWA_704_MONOMER | -
MNXR5459_i: UDP-glucuronate 4-epimerase | UDP-alpha-D-galacturonate <=> UDP-alpha-D-glucuronate(3-) | intracellular | 5.1.3.6 | HDN1F_10560 | -
MNXR24865_i: UDP-glucose:NAD+ 6-oxidoreductase | H2O + UDP-D-glucose(2-) + 2 NAD(+) <=> 3 H(+) + 2 NADH(2-) + UDP-alpha-D-glucuronate(3-) | intracellular | 1.1.1.22 | HDN1F_10520 or MetaCyc_GIWA_1078_MONOMER | -
MNXR56251_i: UDP-N-acetylmuramate:NADP+ oxidoreductase | H(+) + NADH(2-) + UDP-N-acetyl-3-O-(1-carboxylatovinyl)-alpha-D-glucosamine <=> UDP-N-acetyl-alpha-D-muramate + NAD(+) | intracellular | 1.1.1.158 | HDN1F_05390 or HDN1F_33180 | -
MNXR60312_i: R06894 | H2O + 2 NAD(+) + UDP-N-acetyl-alpha-D-galactosamine <=> 2 H(+) + H(+) + 2 NADH(2-) + UDP-N-2-acetamido-2-deoxy-alpha-D-glucuronate | intracellular | 1.1.1.- | HDN1F_05420 | -
MNXR55988_i: UDP-N-acetylmuramate:NADP+ oxidoreductase | H(+) + UDP-N-acetyl-3-O-(1-carboxylatovinyl)-alpha-D-glucosamine + NADPH <=> NADP(+) + UDP-N-acetyl-alpha-D-muramate | intracellular | 1.1.1.158 | HDN1F_05390 or HDN1F_33180 or MetaCyc_GIWA_555_MONOMER or MetaCyc_GIWA_3371_MONOMER | -
MNXR55977_i: UDP-N-acetyl-D-glucosamine 2-epimerase | H2O + UDP-N-acetyl-alpha-D-glucosamine(2-) <=> H(+) + UDP + N-acetyl-alpha-D-mannosamine | intracellular | 3.2.1.-, 3.2.1.183, 5.1.3.14 | HDN1F_06920 | -
MNXR55976_i: UDP-N-acetyl-D-glucosamine 2-epimerase | UDP-N-acetyl-alpha-D-glucosamine(2-) <=> UDP-N-acetyl-alpha-D-mannosamine | intracellular | 5.1.3.14 | HDN1F_06920 or MetaCyc_GIWA_708_MONOMER or MetaCyc_GIWA_3151_MONOMER | -
MNXR55980_i: Phosphoenolpyruvate:UDP-N-acetyl-D-glucosamine 1-carboxyvinyl-transferase | UDP-N-acetyl-alpha-D-glucosamine(2-) + phosphoenolpyruvate <=> UDP-N-acetyl-3-O-(1-carboxylatovinyl)-alpha-D-glucosamine + phosphate | intracellular | 2.5.1.7 | HDN1F_05380 or HDN1F_06410 or MetaCyc_GIWA_554_MONOMER or MetaCyc_GIWA_657_MONOMER | -
MNXR5635_i: chitobiose N-acetylglucosaminohydrolase | N,N'-diacetylchitobiose + H2O <=> 2 N-acetyl-D-glucosamine | intracellular | 3.2.1.52 | HDN1F_12900 | -
MNXR15051_i: CDPglucose 4,6-hydro-lyase | CDP-4-dehydro-6-deoxy-D-glucose(2-) + H2O <=> CDP-D-glucose(2-) | intracellular | 4.2.1.45 | HDN1F_26610 or MetaCyc_GIWA_2709_MONOMER | -
MNXR33817_i: CTP:alpha-D-glucose-1-phosphate cytidylyltransferase | H(+) + diphosphate(3-) + CDP-D-glucose(2-) <=> H(+) + CTP(3-) + alpha-D-glucose 1-phosphate(2-) | intracellular | 2.7.7.33 | HDN1F_26620 or MetaCyc_GIWA_2710_MONOMER | -
MNXR34277_i: alpha-D-Glucose 1-phosphate 1,6-phosphomutase | alpha-D-glucose 6-phosphate(2-) <=> alpha-D-glucose 1-phosphate(2-) | intracellular | 5.4.2.10, 5.4.2.2, 5.4.2.5, 5.4.2.6, 5.4.2.8 | HDN1F_05220 or MetaCyc_GIWA_538_MONOMER | -
MNXR37123_i: UTP:alpha-D-glucose-1-phosphate uridylyltransferase | H(+) + diphosphate(3-) + UDP-D-glucose(2-) <=> H(+) + UTP (3-) + alpha-D-glucose 1-phosphate(2-) | intracellular | 2.7.7.9 | HDN1F_34660 or MetaCyc_GIWA_3522_MONOMER | -
MNXR5200_i: UTP:N-acetyl-alpha-D-glucosamine-1-phosphate uridylyltransferase | H(+) + diphosphate(3-) + UDP-N-acetyl-alpha-D-glucosamine(2-) <=> H(+) + UTP (3-) + N-acetyl-alpha-D-glucosamine 1-phosphate(2-) | intracellular | 2.7.7.23 | HDN1F_37920 or MetaCyc_GIWA_3848_MONOMER | -
MNXR2417_i: Acetyl-CoA:D-glucosamine-1-phosphate N-acetyltransferase | H(+) + CoA + N-acetyl-alpha-D-glucosamine 1-phosphate(2-) <=> acetyl-CoA(4-) + alpha-D-glucosamine 1-phosphate(1-) | intracellular | 2.3.1.157 | HDN1F_37920 or MetaCyc_GIWA_3848_MONOMER | -
MNXR4183_i: D-Glucosamine 1-phosphate 1,6-phosphomutase | alpha-D-glucosamine 1-phosphate(1-) <=> 2-ammonio-2-deoxy-D-glucopyranose 6-phosphate(1-) | intracellular | 5.4.2.10, 5.4.2.2 | HDN1F_08600 or MetaCyc_GIWA_878_MONOMER | -
MNXR37162_i: L-glutamine:D-fructose-6-phosphate isomerase (deaminating) | L-glutamine zwitterion + beta-D-fructofuranose 6-phosphate(2-) <=> 2-ammonio-2-deoxy-D-glucopyranose 6-phosphate(1-) + L-glutamate | intracellular | 2.6.1.16 | HDN1F_37910 or HDN1F_12980 or MetaCyc_GIWA_3847_MONOMER | -
MNXR37125_i: D-glucosamine-6-phosphate aminohydrolase (ketol isomerizing) | H2O + 2-ammonio-2-deoxy-D-glucopyranose 6-phosphate(1-) <=> NH4(+) + beta-D-fructofuranose 6-phosphate(2-) | intracellular | 3.5.99.6 | HDN1F_12980 or HDN1F_37910 | -
MNXR35757_i: alpha-D-Glucose 6-phosphate ketol-isomerase | beta-D-fructofuranose 6-phosphate(2-) <=> alpha-D-glucose 6-phosphate(2-) | intracellular | 5.3.1.9 | HDN1F_34670 or MetaCyc_GIWA_3523_MONOMER | -
MNXR35641_i: D-mannose-6-phosphate aldose-ketose-isomerase | beta-D-fructofuranose 6-phosphate(2-) <=> D-mannopyranose 6-phosphate(2-) | intracellular | 5.3.1.8 | HDN1F_25050 or MetaCyc_GIWA_2553_MONOMER | -
MNXR4351_i: D-mannose 6-phosphate 1,6-phosphomutase | alpha-D-mannose 1-phosphate(2-) <=> D-mannopyranose 6-phosphate(2-) | intracellular | 5.4.2.8 | HDN1F_05220 or HDN1F_10510 or MetaCyc_GIWA_538_MONOMER or MetaCyc_GIWA_1077_MONOMER | -
MNXR35952_i: ATP:D-fructose 6-phosphotransferase | H(+) + ADP + beta-D-fructofuranose 6-phosphate(2-) <=> beta-D-fructofuranose + ATP | intracellular | 2.7.1.1, 2.7.1.4 | - | -
MNXR3412_i: GTP:alpha-D-mannose-1-phosphate guanylyltransferase | H(+) + GTP + alpha-D-mannose 1-phosphate(2-) <=> diphosphate(3-) + GDP-alpha-D-mannose | intracellular | 2.7.7.13 | HDN1F_25050 or MetaCyc_GIWA_2553_MONOMER | -
MNXR55693_i: GDP:D-mannose-1-phosphate guanylyltransferase | H(+) + GDP-alpha-D-mannose + phosphate <=> H(+) + GDP(2-) + alpha-D-mannose 1-phosphate(2-) | intracellular | 2.7.7.22 | HDN1F_25050 or MetaCyc_GIWA_2553_MONOMER | -